Steroid biosynthesis in Gallus gallus
Subsystem of Path2Models BMID000000141254, a genome-scale metabolic model of Gallus gallus. It holds 34 reactions and 17 genes.
The model assigns no subsystems; reactions are grouped by the KEGG pathway of their KEGG reaction, so a group may be only a fragment of its pathway. Arrows are two-way because the pipeline did not curate directions.

1. R07486, EC 1.14.21.6, 1.3.3.-
   2 H(+) + 5-dehydroavenasterol <=> avenasterol  (intracellular)
   Genes: SC5D
   KEGG R07486

2. delta8,24-Cholestadien-3beta-ol delta7-delta8-isomerase, EC 1.1.1.53, 5.3.3.1, 5.3.3.5
   5alpha-cholesta-7,24-dien-3beta-ol <=> zymosterol  (intracellular)
   Genes: LOC100857622
   KEGG R04804

3. R07498, EC 1.3.1.72
   H(+) + zymosterol + NADPH <=> 5alpha-cholest-8-en-3beta-ol + NADP(+)  (intracellular)
   Genes: DHCR24
   KEGG R07498

4. Cholesterol:NADP+ delta7-oxidoreductase, EC 1.3.1.21
   H(+) + NADPH + cholesta-5,7-dien-3beta-ol <=> cholesterol + NADP(+)  (intracellular)
   Genes: DHCR7
   KEGG R01456

5. Cholesterol:NAD+ delta7-oxidoreductase, EC 1.3.1.21
   H(+) + NADH(2-) + cholesta-5,7-dien-3beta-ol <=> cholesterol + NAD(+)  (intracellular)
   Genes: DHCR7
   KEGG R01451

6. cholesterol:NADP+ Delta24-oxidoreductase, EC 1.3.1.72
   H(+) + NADPH + desmosterol <=> cholesterol + NADP(+)  (intracellular)
   Genes: DHCR24
   KEGG R01457

7. cholesterol ester acylhydrolase, EC 3.1.1.13
   H2O + cholesterol ester <=> cholesterol + fatty acid anion  (intracellular)
   Genes: CEL or LIPA
   KEGG R01462

8. Acyl-CoA:cholesterol O-acyltransferase, EC 2.3.1.26
   cholesterol + acyl-CoA <=> CoA + cholesterol ester  (intracellular)
   Genes: SOAT1
   KEGG R01461

9. 5alpha-cholest-7-en-3beta-ol, NADPH:oxygen 5-oxidoreductase, EC 1.14.21.6, 1.3.3.2
   2 H2O + NADP(+) + cholesta-5,7-dien-3beta-ol <=> H(+) + dioxygen + NADPH + 5alpha-cholest-7-en-3beta-ol  (intracellular)
   Genes: SC5D
   KEGG R07215

10. 5alpha-cholest-7-en-3beta-ol, NADH:oxygen 5-oxidoreductase, EC 1.14.21.6
   2 H2O + cholesta-5,7-dien-3beta-ol + NAD(+) <=> H(+) + NADH(2-) + dioxygen + 5alpha-cholest-7-en-3beta-ol  (intracellular)
   Genes: SC5D
   KEGG R03310

11. 5alpha-Cholest-7-en-3beta-ol delta7-delta8-isomerase, EC 5.3.3.5
   5alpha-cholest-8-en-3beta-ol <=> 5alpha-cholest-7-en-3beta-ol  (intracellular)
   Genes: LOC100857622
   KEGG R03353

12. lanosterol D24-reductase, EC 1.3.1.72
   H(+) + NADPH + 5alpha-cholesta-7,24-dien-3beta-ol <=> NADP(+) + 5alpha-cholest-7-en-3beta-ol  (intracellular)
   Genes: DHCR24
   KEGG R05703

13. 5alpha-cholest-7-en-3beta-ol, NAD(P)H:oxygen 5-oxidoreductase, EC 1.14.21.6
   H(+) + ergosta-5,7,24(28)-trien-3beta-ol + NADPH <=> NADP(+) + episterol  (intracellular)
   Genes: SC5D
   KEGG R07505

14. R07491, EC 1.14.21.6
   episterol <=> ergosta-5,7,24(28)-trien-3beta-ol  (intracellular)
   Genes: SC5D
   KEGG R07491

15. R07492, EC 1.3.1.21
   ergosta-5,7,24(28)-trien-3beta-ol <=> 24-methylenecholesterol  (intracellular)
   Genes: DHCR7
   KEGG R07492

16. R07493, EC 1.3.1.72
   H(+) + 24-methylenecholesterol + NADPH <=> campesterol + NADP(+)  (intracellular)
   Genes: DHCR24
   KEGG R07493

17. R07507, EC 1.3.1.72
   H(+) + NADPH + 7-dehydrodesmosterol <=> NADP(+) + cholesta-5,7-dien-3beta-ol  (intracellular)
   Genes: DHCR24
   KEGG R07507

18. R07499, EC 1.3.1.72
   H(+) + NADPH + 14-demethyllanosterol <=> NADP(+) + 4,4-dimethyl-5α-cholesta-8-en-3-β-ol  (intracellular)
   Genes: DHCR24
   KEGG R07499

19. R07488, EC 1.3.1.70, 1.3.1.72
   H(+) + isofucosterol + NADPH <=> sitosterol + NADP(+)  (intracellular)
   Genes: DHCR24
   KEGG R07488

20. sterol,NADPH:oxygen oxidoreductase (14-methyl cleaving), EC 1.14.13.70
   4 H2O + formate + 3 NADP(+) + 4α-methyl-5α-ergosta-8,14,24(28)-trien-3β-ol <=> 2 H(+) + obtusifoliol + 3 dioxygen + 3 NADPH  (intracellular)
   Genes: CYP51A1
   KEGG R05731

21. R07509, EC 1.14.13.72
   4 H2O + 4α-carboxy-4β-methyl-5α-cholesta-8,24-dien-3β-ol + 3 NADP(+) <=> 2 H(+) + 3 dioxygen + 3 NADPH + 14-demethyllanosterol  (intracellular)
   Genes: FAXDC2 or MSMO1
   KEGG R07509

22. Lanosterol,NADPH:oxygen oxidoreductase (14-methyl cleaving), EC 1.14.13.70
   2 H(+) + 3 dioxygen + lanosterol + 3 NADPH <=> 4,4-dimethyl-5alpha-cholesta-8,14,24-trien-3beta-ol + 4 H2O + formate + 3 NADP(+)  (intracellular)
   Genes: CYP51A1
   KEGG R05640

23. R07494, EC 1.1.1.170
   CO(2) + 3-dehydro-4-methylzymosterol + NADPH <=> 4α-carboxy-4β-methyl-5α-cholesta-8,24-dien-3β-ol + NADP(+)  (intracellular)
   Genes: NSDHL
   KEGG R07494

24. lanosterol delta24-reductase, EC 1.3.1.72
   H(+) + lanosterol + NADPH <=> 24,25-dihydrolanosterol + NADP(+)  (intracellular)
   Genes: DHCR24
   KEGG R03689

25. 4alpha-methylzymosterol:NADP+ 3-oxidoreductase, EC 1.1.1.270
   H(+) + 3-dehydro-4-methylzymosterol + NADPH <=> 4alpha-methylzymosterol + NADP(+)  (intracellular)
   Genes: HSD17B7
   KEGG R07495

26. R03611, EC 1.14.13.13, 1.14.13.159
   H2O + NADP(+) + calcidiol <=> H(+) + calciol + dioxygen + NADPH  (intracellular)
   Genes: CYP2R1
   KEGG R03611

27. calcitriol,NADPH:oxygen oxidoreductase (24-hydroxylating), EC 1.14.13.126
   H2O + calcitetrol + NADP(+) <=> H(+) + calcitriol + dioxygen + NADPH  (intracellular)
   Genes: CYP24A1
   KEGG R09515

28. calcidiol,NADPH:oxygen oxidoreductase (24-hydroxylating), EC 1.14.13.126
   H2O + NADP(+) + (24R)-24,25-dihydroxycalciol <=> H(+) + dioxygen + NADPH + calcidiol  (intracellular)
   Genes: CYP24A1
   KEGG R09516

29. squalene,NADPH:oxygen oxidoreductase (2,3-epoxidizing), EC 1.14.13.132, 1.14.99.7
   H(+) + squalene + dioxygen + NADPH <=> (S)-2,3-epoxysqualene + H2O + NADP(+)  (intracellular)
   Genes: SQLE
   KEGG R02874

30. (S)-2,3-Epoxysqualene mutase (cyclizing, lanosterol-forming), EC 5.4.99.7
   (S)-2,3-epoxysqualene <=> lanosterol  (intracellular)
   Genes: LSS
   KEGG R03199

31. presqualene-diphosphate diphosphate-lyase (reducing, squalene-forming), EC 1.3.1.-, 1.3.1.96, 2.5.1.21
   H(+) + presqualene diphosphate + NADPH <=> diphosphate(3-) + squalene + NADP(+)  (intracellular)
   Genes: FDFT1
   KEGG R02872

32. farnesyl-diphosphate:farnesyl-diphosphate farnesyltransferase, EC 2.5.1.-, 2.5.1.103, 2.5.1.21, 2.5.1.96
   2 Farnesyl diphosphate <=> diphosphate(3-) + presqualene diphosphate  (intracellular)
   Genes: FDFT1
   KEGG R00702

33. R07487, EC 1.3.1.21
   5-dehydroavenasterol <=> isofucosterol  (intracellular)
   Genes: DHCR7
   KEGG R07487

34. R07484, EC 5.3.3.5
   24-methylidenelophenol <=> 4α-methyl-5α-ergosta-8,24-dien-3β-ol  (intracellular)
   Genes: LOC100857622
   KEGG R07484

Genes: SC5D, LOC100857622, DHCR7, DHCR24, CYP51A1, LSS, NSDHL, FAXDC2, MSMO1, HSD17B7, CEL, LIPA, SOAT1, CYP2R1, CYP24A1, FDFT1, SQLE